1737.6 (emmamglass/ProbioticsAndWomensHealth): Glycine, serine and threonine metabolism
Organism: Paraclostridium tenue
17 reactions and 21 genes.
The model file names no subsystems; reactions are grouped by the subsystem or pathway that their identifiers have in BiGG, VMH, KEGG or MetaCyc, so a group may be only a fragment of its pathway.
Gene identifiers with a prefix, such as pcl:Pcal_1612, appear to be sequence matches in KEGG and can belong to other species.

1. Glycine Transaminase (rxn35212_c), EC 2.6.1.4, 2.6.1.44
   L-Glutamate + Glyoxalate ⇌ 2-Oxoglutarate + Glycine  (cytosol)
   Genes: pcl:Pcal_1612

2. Serine--Glyoxylate Aminotransferase (rxn33134_c), EC 2.6.1.45
   L-Serine + Glyoxalate ⇌ Hydroxypyruvate + Glycine  (cytosol)
   Genes: pcl:Pcal_1612

3. 5,10-Methylenetetrahydrofolate:glycine hydroxymethyltransferase (rxn38130_c), EC 2.1.2.1
   L-Serine + Tetrahydrofolate ⇌ H2O + Glycine + 5-10-Methylenetetrahydrofolate  (cytosol)
   Genes: fnc:HMPREF0946_01282 or psor:RSJ16_15355

4. Acetyl-Coa:Glycine C-Acetyltransferase (rxn35211_c), EC 2.3.1.29
   Acetyl-CoA + Glycine ⇌ CoA + L-2-Amino-acetoacetate  (cytosol)
   Genes: psor:RSJ16_17340

5. L-Threonine:NAD+ oxidoreductase (rxn33043_c), EC 1.1.1.103
   NAD + L-Threonine ⇌ L-2-Amino-acetoacetate + NADH + H+  (cytosol)
   Genes: spib:G8759_17270

6. Serine--Pyruvate Aminotransferase (rxn33642_c), EC 2.6.1.51
   Pyruvate + L-Serine ⇌ L-Alanine + Hydroxypyruvate  (cytosol)
   Genes: pcl:Pcal_1612

7. O-Phospho-L-homoserine phospho-lyase (adding water) (rxn31088_c), EC 4.2.3.1, 4.2.99.2
   O-Phospho-L-homoserine + H2O → L-Threonine + Phosphate  (cytosol)
   Genes: ths:TES1_0052

8. L-serine dehydratase (rxn30143_c), EC 4.3.1.19
   L-Threonine → 2-Oxobutyrate + NH3  (cytosol)
   Genes: psor:RSJ16_03210

9. R09800 (rxn16641_c), EC 3.5.4.44
   Ectoine + H2O ⇌ (2S)-2-acetamido-4-aminobutanoate  (cytosol)
   Genes: aqt:FN924_17770 or keb:GXN75_13265 or bkw:BkAM31D_11445 or bfd:NCTC4823_03395

10. Creatine amidinohydrolase (rxn01142_c), EC 3.5.3.3
   Creatine + H2O → Sarcosine + Urea  (cytosol)
   Genes: apm:HIMB5_00002710

11. SARCOX-RXN (rxn31075_c), EC 1.5.3.1
   H2O + O2 + Sarcosine → H2O2 + Glycine + Formaldehyde  (cytosol)
   Genes: ctc:CTC_02435

12. Aspartate Kinase (rxn27724_c), EC 2.7.2.4
   ATP + L-Aspartate ⇌ ADP + 4-Phospho-L-aspartate  (cytosol)
   Genes: psor:RSJ16_04365

13. Aspartate-Semialdehyde Dehydrogenase (rxn33374_c), EC 1.2.1.11
   4-Phospho-L-aspartate + NADPH + H+ ⇌ L-Aspartate4-semialdehyde + NADP + Phosphate  (cytosol)
   Genes: kci:CKCE_0405 or psor:RSJ16_05025

14. D-Serine Ammonia-Lyase (rxn32727_c), EC 4.3.1.18
   D-Serine → NH3 + Pyruvate  (cytosol)
   Genes: crs:FQB35_04795

15. dihydrolipoylprotein:NAD+ oxidoreductase (rxn30386_c), EC 1.8.1.4
   Dihydrolipolprotein + NAD ⇌ Lipoylprotein + NADH + H+  (cytosol)
   Genes: psor:RSJ16_15735

16. L-O-Phosphoserine phosphohydrolase (rxn30983_c), EC 3.1.3.3
   phosphoserine + H2O → Phosphate + L-Serine  (cytosol)
   Genes: psor:RSJ16_09645

17. L-Serine Ammonia-Lyase (rxn32961_c), EC 4.2.1.13, 4.3.1.17, 4.3.1.19
   L-Serine → NH3 + Pyruvate  (cytosol)
   Genes: psor:RSJ16_03210 or psor:RSJ16_03220 or psor:RSJ16_03225